AGORA2 Prevotella conceptionensis 9403948: Nucleotide interconversion
Organism: Prevotella conceptionensis 9403948
57 reactions and 31 genes.
Reactions are grouped by the subsystem they have in other AGORA2 strains.

- 2,3-cyclic UMP(1-) + H2O → 3-UMP(2-) + H+ in the cytoplasm. 2,3-Cyclic UMP 3-nucleotidohydrolase (EC 3.1.4.16), encoded by g.25401.CDS.2519.
- 2,3-Cyclic CMP + H2O → 3-cmp + H+ in the cytoplasm. 2,3-Cyclic CMP 3-nucleotidohydrolase (EC 3.1.4.16), encoded by g.25401.CDS.2519.
- 2,3-Cyclic AMP + H2O → 3-AMP(2-) + H+ in the cytoplasm. 2,3-Cyclic AMP 3-nucleotidohydrolase (EC 3.1.4.16), encoded by g.25401.CDS.2519.
- 2,3-Cyclic GMP + H2O → 3-GMP + H+ in the cytoplasm. 2,3-Cyclic GMP 3-nucleotidohydrolase (EC 3.1.4.16), encoded by g.25401.CDS.2519.
- ATP + Deoxycytidine ⇌ ADP + dCMP + H+ in the cytoplasm. deoxycytidine kinase (EC 2.7.1.74), no gene assigned.
- ATP + dCMP ⇌ ADP + dCDP in the cytoplasm. Cytidylate Kinase (dCMP) (EC 2.7.4.13, 2.7.4.14, 2.7.4.25), encoded by g.25401.CDS.2087 or g.25401.CDS.8.
- AMP + dCTP ⇌ ADP + dCDP in the cytoplasm. adenylate kinase (dCTP), encoded by 1197728.3.1479_17.peg.
- AMP + ATP ⇌ 2 ADP in the cytoplasm. Adenylate Kinase (EC 2.7.4.3), encoded by 1197728.3.1479_17.peg.
- AMP + dTTP ⇌ ADP + dTDP in the cytoplasm. adenylate kinase (dTTP), encoded by 1197728.3.1479_17.peg.
- AMP + GTP ⇌ ADP + GDP in the cytoplasm. Adentylate Kinase (GTP) (EC 2.7.4.10, 2.7.4.4), encoded by 1197728.3.1479_17.peg.
- ATP → 3,5-cyclic AMP(1-) + Diphosphate in the cytoplasm. Adenylate Cyclase (EC 4.6.1.1), encoded by g.25401.CDS.88 or g.25401.CDS.3724 or g.25401.CDS.88 or g.25401.CDS.3724.
- ADPribose + H2O → AMP + 2 H+ + alpha-D-Ribose 5-phosphate in the cytoplasm. ADPribose Diphosphatase (EC 3.6.1.13), encoded by g.25401.CDS.1483.
- L-aspartate + GTP + IMP → N6-(1,2-Dicarboxyethyl)-AMP + GDP + 2 H+ + phosphate in the cytoplasm. Adenylosuccinate Synthase (EC 6.3.4.4), encoded by 1197728.3.2001.peg.
- H2O + adenosine 3,5-bismonophosphate(4-) → AMP + phosphate in the cytoplasm. 3, 5-Bisphosphate Nucleotidase (EC 3.1.3.7, 3.1.3.97), no gene assigned.
- ATP + Ammonium + UTP → ADP + CTP + 2 H+ + phosphate in the cytoplasm. CTP Synthase (NH3) (EC 6.3.4.2), encoded by g.25401.CDS.1963.
- AMP + CTP ⇌ ADP + CDP in the cytoplasm. adenylate kinase (CTP), encoded by 1197728.3.1479_17.peg.
- ATP + CMP ⇌ ADP + CDP in the cytoplasm. Cytidylate Kinase (CMP) (EC 2.7.4.14, 2.7.4.25), encoded by g.25401.CDS.8 or g.25401.CDS.2087.
- CDP + Reduced thioredoxin → dCDP + H2O + Oxidized thioredoxin in the cytoplasm. Ribonucleoside-Diphosphate Reductase (CDP) (EC 1.17.4.1), encoded by g.25401.CDS.434 or g.25401.CDS.676.
- CTP + Reduced thioredoxin → dCTP + H2O + Oxidized thioredoxin in the cytoplasm. ribonucleoside-triphosphate reductase (CTP) (EC 1.17.4.2), encoded by g.25401.CDS.851.
- ATP + Cytidine → ADP + CMP + H+ in the cytoplasm. ATPcytidine 5-Phosphotransferase (EC 2.7.1.213, 2.7.1.48), encoded by g.25401.CDS.3174 or g.25401.CDS.798.
- Cytidine + GTP → CMP + GDP + H+ in the cytoplasm. cytidine kinase (GTP) (EC 2.7.1.213, 2.7.1.48), encoded by g.25401.CDS.3174 or g.25401.CDS.798.
- Cytidine + ITP(3-) → CMP + H+ + IDP(3-) in the cytoplasm. ITPcytidine 5-phosphotransferase (EC 2.7.4.14), encoded by g.25401.CDS.2087 or g.25401.CDS.8.
- Cytidine + UTP → CMP + H+ + UDP in the cytoplasm. UTPcytidine 5-phosphotransferase (EC 2.7.1.48), encoded by g.25401.CDS.3174 or g.25401.CDS.798.
- ATP + dGMP ⇌ ADP + dGDP in the cytoplasm. Deoxyguanylate Kinase (dGMP:ATP) (EC 2.7.4.12, 2.7.4.13, 2.7.4.8), encoded by g.25401.CDS.2475 or g.25401.CDS.2475.
- AMP + dGTP ⇌ ADP + dGDP in the cytoplasm. adenylate kinase (dGTP), encoded by 1197728.3.1479_17.peg.
- ATP + Deoxyuridine → ADP + dUMP + H+ in the cytoplasm. Deoxyuridine Kinase (ATP:Deoxyuridine) (EC 2.7.1.145, 2.7.1.21), encoded by g.25401.CDS.1025.
- dUMP + 5,10-Methylenetetrahydrofolate → 7,8-Dihydrofolate + dTMP in the cytoplasm. Thymidylate Synthase (EC 2.1.1.45), encoded by 1197728.3.2134_20.peg or 1197728.3.710_20.peg.
- ATP + dTMP → ADP + dTDP in the cytoplasm. DTMP Kinase (EC 2.7.4.12, 2.7.4.13, 2.7.4.9), no gene assigned.
- ATP + dUMP ⇌ ADP + dUDP in the cytoplasm. ATP:dUMP Phosphotransferase (EC 3.2.1.18), encoded by g.25401.CDS.1006 or g.25401.CDS.2475.
- AMP + dUTP ⇌ ADP + dUDP in the cytoplasm. adenylate kinase (dUTP), encoded by 1197728.3.1479_17.peg.
- Deoxyuridine + phosphate ⇌ 2-Deoxy-D-ribose 1-phosphate + uracil in the cytoplasm. Deoxyuridine Phosphorylase (EC 2.4.2.1, 2.4.2.2, 2.4.2.3, 2.4.2.4), encoded by g.25401.CDS.2803 or g.25401.CDS.3557.
- H2O + IMP + NAD+ → H+ + NADH + Xanthosine 5-phosphate in the cytoplasm. IMP Dehydrogenase (EC 1.1.1.205), encoded by 1197728.3.2038_19.peg.
- ATP + L-glutamine + H2O + Xanthosine 5-phosphate → AMP + L-glutamate + GMP + 2 H+ + Diphosphate in the cytoplasm. GMP Synthase (EC 6.3.5.2), encoded by 1197728.3.1134_17.peg.
- ATP + GMP ⇌ ADP + GDP in the cytoplasm. Guanylate Kinase (GMP:ATP) (EC 2.7.4.8), encoded by g.25401.CDS.2475 or g.25401.CDS.2475.
- dATP + GMP ⇌ dADP + GDP in the cytoplasm. guanylate kinase (GMPdATP) (EC 2.7.4.8), encoded by g.25401.CDS.2475.
- AMP + dATP ⇌ ADP + dADP in the cytoplasm. adenylate kinase (dATP), encoded by 1197728.3.1479_17.peg.
- ATP + dAMP(2-) ⇌ ADP + dADP in the cytoplasm. ATP:AMP Phosphotransferase Ec:2.7.4.11, encoded by g.25401.CDS.1752.
- GMP + H2O → Guanosine + phosphate in the cytoplasm. 5-Nucleotidase (GMP) (EC 3.1.3.5), encoded by g.25401.CDS.1548 or g.25401.CDS.1644 or g.25401.CDS.2519.
- H2O + Xanthosine 5-phosphate → phosphate + xanthosine in the cytoplasm. 5-Nucleotidase (XMP) (EC 3.1.3.5), encoded by g.25401.CDS.2519 or g.25401.CDS.1548 or g.25401.CDS.1644.
- phosphate + xanthosine ⇌ alpha-D-Ribose 1-phosphate + Xanthine in the cytoplasm. Purine-Nucleoside Phosphorylase (Xanthosine) (EC 2.4.2.-, 2.4.2.1), encoded by g.25401.CDS.3557 or g.25401.CDS.2803.
- Adenosine + phosphate ⇌ Adenine + alpha-D-Ribose 1-phosphate in the cytoplasm. Purine-Nucleoside Phosphorylase (Adenosine) (EC 2.4.2.1), encoded by g.25401.CDS.3557 or g.25401.CDS.2803.
- dAMP(2-) + H2O → 2-deoxyadenosine + phosphate in the cytoplasm. 5-Nucleotidase (dAMP) (EC 3.1.3.5, 3.1.3.89), encoded by g.25401.CDS.2519 or g.25401.CDS.1644 or g.25401.CDS.1548.
- AMP + H2O → Adenosine + phosphate in the cytoplasm. 5-Nucleotidase (AMP) (EC 3.1.3.5), encoded by g.25401.CDS.1548 or g.25401.CDS.1644 or g.25401.CDS.2519.
- Adenosine + ATP → ADP + AMP + H+ in the cytoplasm. Adenosine Kinase (EC 2.7.1.20, 2.7.1.74), encoded by g.25401.CDS.502.
- dGMP + H2O → Deoxyguanosine + phosphate in the cytoplasm. 5-Nucleotidase (dGMP) (EC 3.1.3.5, 3.1.3.89), encoded by g.25401.CDS.2519 or g.25401.CDS.1644 or g.25401.CDS.1548.
- H2O + Guanosine 3,5-bis(diphosphate) → GDP + Diphosphate in the cytoplasm. guanosine-3,5-bis(diphosphate) 3-diphosphatase (EC 3.1.7.2), encoded by g.25401.CDS.1064 or g.25401.CDS.3171.
- ADP + Reduced thioredoxin → dADP + H2O + Oxidized thioredoxin in the cytoplasm. Ribonucleoside-Diphosphate Reductase (ADP) (EC 1.17.4.1), encoded by g.25401.CDS.434 or g.25401.CDS.676.
- GDP + Reduced thioredoxin → dGDP + H2O + Oxidized thioredoxin in the cytoplasm. Ribonucleoside-Diphosphate Reductase (GDP) (EC 1.17.4.1), encoded by g.25401.CDS.434 or g.25401.CDS.676.
- Reduced thioredoxin + UDP → dUDP + H2O + Oxidized thioredoxin in the cytoplasm. Ribonucleoside-Diphosphate Reductase (UDP) (EC 1.17.4.1), encoded by g.25401.CDS.434 or g.25401.CDS.676.
- ATP + Reduced thioredoxin → dATP + H2O + Oxidized thioredoxin in the cytoplasm. ribonucleoside-triphosphate reductase (ATP) (EC 1.17.4.2), encoded by g.25401.CDS.851.
- GTP + Reduced thioredoxin → dGTP + H2O + Oxidized thioredoxin in the cytoplasm. ribonucleoside-triphosphate reductase (GTP) (EC 1.17.4.2), encoded by g.25401.CDS.851.
- dGTP + H2O → Deoxyguanosine + triphosphate(5-) in the cytoplasm. Nucleoside triphosphate tripolyhydrolase (EC 3.1.5.1), encoded by g.25401.CDS.2006 or g.25401.CDS.1671.
- AMP + triphosphate(5-) ⇌ ADP + Diphosphate in the cytoplasm. adenylate kinase (Inorganic triphosphate) (EC 2.7.4.3), encoded by g.25401.CDS.1752.
- Reduced thioredoxin + UTP → dUTP + H2O + Oxidized thioredoxin in the cytoplasm. ribonucleoside-triphosphate reductase (UTP) (EC 1.17.4.2), encoded by g.25401.CDS.851.
- ATP + Thymidine → ADP + dTMP + H+ in the cytoplasm. Thymidine Kinase (ATP:Thymidine) (EC 2.7.1.145, 2.7.1.21), encoded by g.25401.CDS.1025.
- ATP + UMP ⇌ ADP + UDP in the cytoplasm. UMP Kinase (EC 2.7.4.14, 2.7.4.22, 2.7.4.4), encoded by g.25401.CDS.1006 or g.25401.CDS.1752 or g.25401.CDS.2475.
- AMP + UTP ⇌ ADP + UDP in the cytoplasm. Uridine triphosphate:AMP phosphotransferase (EC 2.7.4.10), encoded by 1197728.3.1479_17.peg.

Genes: g.25401.CDS.2519, 1197728.3.1479_17.peg, g.25401.CDS.1752, g.25401.CDS.88, g.25401.CDS.3724, g.25401.CDS.502, g.25401.CDS.1483, 1197728.3.2001.peg, g.25401.CDS.1963, g.25401.CDS.3174, g.25401.CDS.798, g.25401.CDS.2087, g.25401.CDS.8, g.25401.CDS.2475, g.25401.CDS.1025, g.25401.CDS.2803, g.25401.CDS.3557, 1197728.3.1134_17.peg, 1197728.3.2038_19.peg, g.25401.CDS.1548, g.25401.CDS.1644, g.25401.CDS.2006, g.25401.CDS.1671, g.25401.CDS.1064, g.25401.CDS.3171, g.25401.CDS.434, g.25401.CDS.676, g.25401.CDS.851, 1197728.3.2134_20.peg, 1197728.3.710_20.peg, g.25401.CDS.1006